Organism: Duganella radicis. Proteins placed by automatic annotation (unreviewed entries).

Sub-pathway: D-glyceraldehyde 3-phosphate and glycerone phosphate from D-glucose
Step 2 of 4: glucose-6-phosphate isomerase (EC 5.3.1.9). Genes: pgi (GM676_24565, A0A6L6PNL8)
  alpha-D-glucose 6-phosphate = beta-D-fructose 6-phosphate [RHEA:11816]
Step 3 of 4: diphosphate--fructose-6-phosphate 1-phosphotransferase (EC 2.7.1.90). Genes: pfp (GM676_07710, A0A6L6PEJ0)
  beta-D-fructose 6-phosphate + diphosphate = beta-D-fructose 1,6-bisphosphate + phosphate + H(+) [RHEA:13613]
Step 4 of 4: fructose-bisphosphate aldolase (EC 4.1.2.13). Genes: GM676_07585 (A0A6L6PEV1)
  beta-D-fructose 1,6-bisphosphate = D-glyceraldehyde 3-phosphate + dihydroxyacetone phosphate [RHEA:14729]

Sub-pathway: D-glyceraldehyde 3-phosphate from glycerone phosphate
Step 1 of 1: triose-phosphate isomerase (EC 5.3.1.1). Genes: tpiA (GM676_20335, A0A6L6PMP5), tpiA (GM676_25010, A0A6L6PPX5)
  D-glyceraldehyde 3-phosphate = dihydroxyacetone phosphate [RHEA:18585]

Sub-pathway: pyruvate from D-glyceraldehyde 3-phosphate
Step 2 of 5: phosphoglycerate kinase (EC 2.7.2.3). Genes: pgk (GM676_07595, A0A6L6PGN0)
  (2R)-3-phosphoglycerate + ATP = (2R)-3-phospho-glyceroyl phosphate + ADP [RHEA:14801]
Step 3 of 5: phosphoglycerate mutase (2,3-diphosphoglycerate-dependent) (EC 5.4.2.11); phosphoglycerate mutase (2,3-diphosphoglycerate-independent) (EC 5.4.2.12). Genes: gpmA (GM676_29050, A0A6L6PR53)
  (2R)-2-phosphoglycerate = (2R)-3-phosphoglycerate [RHEA:15901]
Step 4 of 5: phosphopyruvate hydratase (EC 4.2.1.11). Genes: eno (GM676_09015, A0A6L6PHF1), eno (GM676_17565, A0A6L6PJZ6)
  (2R)-2-phosphoglycerate = phosphoenolpyruvate + H2O [RHEA:10164]
Step 5 of 5: pyruvate kinase (EC 2.7.1.40). Genes: pyk (GM676_07590, A0A6L6PEN6)
  pyruvate + ATP = phosphoenolpyruvate + ADP + H(+) [RHEA:18157]

Pathway: glycolysis (carbohydrate degradation) in Duganella radicis.
